MapMan bin: cell > motility > eukaryotes > intraflagellar transport
Species: Physcomitrium patens
Database: MapMan bin assignment (MapMan 3, cosmoss V1.6)
Identifier: 31.6.1.3
Parent bin: cell > motility > eukaryotes
Child terms with annotated genes: cell > motility > eukaryotes > intraflagellar transport > IFT motor protein (18); cell > motility > eukaryotes > intraflagellar transport > IFT particle protein (14)

cell > motility > eukaryotes > intraflagellar transport > IFT motor protein (18):
Pp1s222_84V6.1, Pp1s92_55V6.3, Pp1s92_55V6.2, Pp1s92_55V6.1, Pp1s42_115V6.1, Pp1s344_26V6.3, Pp1s92_58V6.1, Pp1s214_25V6.1, Pp1s13_115V6.1, Pp1s117_54V6.1, Pp1s91_54V6.2, Pp1s344_26V6.2, Pp1s9_164V6.3, Pp1s9_164V6.2, Pp1s9_164V6.1, Pp1s91_54V6.3, Pp1s344_26V6.5, Pp1s344_26V6.1

cell > motility > eukaryotes > intraflagellar transport > IFT particle protein (14):
- Pp1s14_316V6.1
- Pp1s152_63V6.1
- Pp1s162_84V6.1
- Pp1s246_13V6.1
- Pp1s275_80V6.1
- Pp1s465_5V6.1
- Pp1s56_81V6.1
- Pp1s56_81V6.2
- Pp1s6_439V6.1
- Pp1s6_48V6.1
- Pp1s70_224V6.1
- Pp1s87_27V6.1
- Pp1s91_98V6.1
- Pp1s9_221V6.1
